# Mucin type O-glycan biosynthesis - Tinamus guttatus (white-throated tinamou)
KEGG pathway tgt00512
Organism: Tinamus guttatus (white-throated tinamou) (Eukaryotes > Animals > Birds > Palaeognathae)
Derived from the reference map by orthology, which does not show that the pathway is active here.
Only part of this genome's gene assignments is listed here.
Class: Metabolism > Glycan biosynthesis and metabolism

O-glycans are a class of glycans that modify serine or threonine residues of proteins. Biosynthesis of O-glycans starts from the transfer of N-acetylgalactosamine (GalNAc) to serine or threonine. The first GalNAc may be extended with sugars including galactose, N-acetylglucosamine, fucose, or sialic acid, but not mannose, glucose, or xylose. Depending on the sugars added, there are four common O-glycan core structures, cores 1 through 4, and an additional four, cores 5 though 8. Mucins are highly O-glycosylated glycoproteins ubiquitous in mucous secretions on cell surfaces and in body fluids. Mucin O-glycans can be branched, and many sugars or groups of sugars are antigenic. Important modifications of mucin O-glycans include O-acetylation of sialic acid and O-sulfation of galactose and N-acetylglucosamine.

O-glycan biosynthesis, mucin type core (module M00056, partly present):
(1) [Protein]-L-serine + UDP-N-acetyl-D-galactosamine => Tn antigen. UDP-N-acetyl-D-galactosamine + [Protein]-L-serine <=> UDP + Tn antigen (R05907, EC 2.4.1.41). Catalysed by polypeptide N-acetylgalactosaminyltransferase: GALNT14 (104564805), GALNT15 (104566720), GALNT12 (104567892), GALNT18 (104568062), GALNT2 (104569095), GALNT10 (104571246), GALNT5 (104572350), GALNT3 (104573943), GALNT13 (104574576), GALNT11 (104574904), GALNT6 (104574906), GALNT4 (104575599), GALNT17 (104576349), GALNT16 (104576969), GALNT9 (104577277), GALNT8 (104577804), GALNT7 (104578378), GALNT1 (104580767).
(2) Tn antigen => Thomsen-Friedenreich antigen. UDP-D-galactose + Tn antigen <=> UDP + Thomsen-Friedenreich antigen (R05908, EC 2.4.1.122). Catalysed by glycoprotein-N-acetylgalactosamine 3-beta-galactosyltransferase: C1GALT1 (104580844); C1GALT1-specific chaperone 1: C1GALT1C1 (104579002).
(3) Thomsen-Friedenreich antigen => (Gal)1 (GalNAc)1 (GlcNAc)1 (Ser/Thr)1. UDP-N-acetyl-D-glucosamine + Thomsen-Friedenreich antigen <=> UDP + G00025 (R05912, EC 2.4.1.102). Catalysed by beta-1,3-galactosyl-O-glycosyl-glycoprotein beta-1,6-N-acetylglucosaminyltransferase: GCNT1 (104579188); N-acetylglucosaminyltransferase 3, mucin type: GCNT3 (104567872); beta-1,6-N-acetylglucosaminyltransferase 4: GCNT4 (104576131), 104577146.
(4) From the product of step 1: Tn antigen => (GalNAc)1 (GlcNAc)1 (Ser/Thr)1. Reaction R05909.
(5) (GalNAc)1 (GlcNAc)1 (Ser/Thr)1 => (GalNAc)1 (GlcNAc)2 (Ser/Thr)1. UDP-N-acetyl-D-glucosamine + G00028 <=> UDP + G00029 (R05915, EC 2.4.1.148). Catalysed by N-acetylglucosaminyltransferase 3, mucin type: GCNT3.
(6) From the product of step 1: Tn antigen => (GalNAc)1 (GlcNAc)1 (Ser/Thr)1. UDP-N-acetyl-D-glucosamine + Tn antigen <=> UDP + G00031 (R05910, EC 2.4.1.102). Catalysed by beta-1,3-galactosyl-O-glycosyl-glycoprotein beta-1,6-N-acetylglucosaminyltransferase: GCNT1.

Further reactions:
  Tn antigen => Sialyl-Tn antigen. CMP-N-acetylneuraminate + Tn antigen <=> CMP + Sialyl-Tn antigen (R05911, EC 2.4.3.3). Catalysed by alpha-N-acetylgalactosaminide alpha-2,6-sialyltransferase (sialyltransferase 7A): ST6GALNAC1 (104577564).
  Thomsen-Friedenreich antigen => Sialyl T antigen. CMP-N-acetylneuraminate + Thomsen-Friedenreich antigen <=> CMP + Sialyl T antigen (R05913, EC 2.4.3.4). Catalysed by beta-galactoside alpha-2,3-sialyltransferase (sialyltransferase 4A): ST3GAL1 (104576543); beta-galactoside alpha-2,3-sialyltransferase (sialyltransferase 4B): ST3GAL2 (104564351).
  Sialyl T antigen => (Gal)1 (GalNAc)1 (Neu5Ac)2 (Ser/Thr)1. CMP-N-acetylneuraminate + Sialyl T antigen <=> CMP + G00027 (R05914, EC 2.4.3.3, 2.4.3.7). Catalysed by N-acetylgalactosaminide alpha-2,6-sialyltransferase (sialyltransferase 7C): ST6GALNAC3 (104573998); N-acetylgalactosaminide alpha-2,6-sialyltransferase (sialyltransferase 7D): ST6GALNAC4 (104567728); alpha-N-acetylgalactosaminide alpha-2,6-sialyltransferase (sialyltransferase 7A): ST6GALNAC1; alpha-N-acetylgalactosaminide alpha-2,6-sialyltransferase (sialyltransferase 7B): ST6GALNAC2 (104577571).
  Thomsen-Friedenreich antigen => (Gal)1 (GalNAc)1 (Neu5Ac)1 (Ser/Thr)1. CMP-N-acetylneuraminate + Thomsen-Friedenreich antigen <=> CMP + G10794 (R12704, EC 2.4.3.3). Catalysed by alpha-N-acetylgalactosaminide alpha-2,6-sialyltransferase (sialyltransferase 7A): ST6GALNAC1; alpha-N-acetylgalactosaminide alpha-2,6-sialyltransferase (sialyltransferase 7B): ST6GALNAC2.
  (GalNAc)1 (GlcNAc)1 (Ser/Thr)1 => (Gal)1 (GalNAc)1 (GlcNAc)1 (Ser/Thr)1. UDP-D-galactose + G00031 <=> UDP + G00032 (R07628, EC 2.4.1.-). Catalysed by beta-1,4-galactosyltransferase 5: B4GALT5 (104573775).
